A KEGG organism pathway
Organism: Mycolicibacterium smegmatis MC2 155 (Prokaryotes > Bacteria > Actinomycetota > Mycolicibacterium)
The steps and any description are KEGG's general ones. This genome's genes are matched to them by orthology.

Genes
  sodC (MSMEG_0835): superoxide dismutase, Cu-Zn family [K04565; EC 1.15.1.1]
  MSMEG_1654: isocitrate dehydrogenase, NADP-dependent [K00031; EC 1.1.1.42]
  MSMEG_1946
  MSMEG_2024: hydroxymethylglutaryl-CoA lyase [K01640; EC 4.1.3.4]
  MSMEG_2072: 3-hydroxy-3-methylglutaryl-CoA lyase [K01640; EC 4.1.3.4]
  katA (MSMEG_3486): catalase KatA [K03781; EC 1.11.1.6]
  MSMEG_3708: catalase [K03781; EC 1.11.1.6]
  MSMEG_4111
  MSMEG_4254: AMP-binding enzyme [K01897; EC 6.2.1.3]
  MSMEG_4334
  MSMEG_4474: acyl-CoA oxidase [K00232; EC 1.3.3.6]
  MSMEG_5184
  MSMEG_5734
  katA (MSMEG_6232): catalase KatA [K03781; EC 1.11.1.6]
  MSMEG_6427
  MSMEG_6636

Name of this pathway: Peroxisome - Mycolicibacterium smegmatis MC2 155
KEGG pathway msm04146
Class: Cellular Processes > Transport and catabolism
